Protoporphyrin-IX biosynthesis in Vibrio agarilyticus

Class: Porphyrin-containing compound metabolism. Proteins placed by automatic annotation (unreviewed entries).

Sub-pathway: 5-aminolevulinate from L-glutamyl-tRNA(Glu)
Step 1 of 2: glutamyl-tRNA reductase (EC 1.2.1.70). Genes: hemA (HGP28_01945, A0A7X8TMT8)
  (S)-4-amino-5-oxopentanoate + tRNA(Glu) + NADP(+) = L-glutamyl-tRNA(Glu) + NADPH + H(+) [RHEA:12344]
Step 2 of 2: glutamate-1-semialdehyde 2,1-aminomutase (EC 5.4.3.8). Genes: hemL (HGP28_07465, A0A7X8YGV4)
  (S)-4-amino-5-oxopentanoate = 5-aminolevulinate [RHEA:14265]

Sub-pathway: coproporphyrinogen-III from 5-aminolevulinate
Step 1 of 4: porphobilinogen synthase (EC 4.2.1.24). Genes: hemB (HGP28_12360, A0A7X8TRW2)
  2 5-aminolevulinate = porphobilinogen + 2 H2O + H(+) [RHEA:24064]
Step 2 of 4: hydroxymethylbilane synthase (EC 2.5.1.61). Genes: hemC (HGP28_12220, A0A7X8YH26)
  4 porphobilinogen + H2O = hydroxymethylbilane + 4 NH4(+) [RHEA:13185]
Step 3 of 4: uroporphyrinogen-III synthase (EC 4.2.1.75). Genes: HGP28_12225 (A0A7X8YHE9)
  hydroxymethylbilane = uroporphyrinogen III + H2O [RHEA:18965]
Step 4 of 4: uroporphyrinogen decarboxylase (EC 4.1.1.37). Genes: hemE (HGP28_18470, A0A7X8TTX8)
  uroporphyrinogen III + 4 H(+) = coproporphyrinogen III + 4 CO2 [RHEA:19865]

Sub-pathway: protoporphyrinogen-IX from coproporphyrinogen-III (AdoMet route)
Step 1 of 1: coproporphyrinogen dehydrogenase (EC 1.3.98.3). Genes: hemN (HGP28_12320, A0A7X8TSV7)
  coproporphyrinogen III + 2 S-adenosyl-L-methionine = protoporphyrinogen IX + 2 5'-deoxyadenosine + 2 L-methionine + 2 CO2 [RHEA:15425]

Sub-pathway: protoporphyrinogen-IX from coproporphyrinogen-III (O2 route)
Step 1 of 1: coproporphyrinogen oxidase (EC 1.3.3.3). Genes: hemF (HGP28_15935, A0A7X8TTJ8)
  coproporphyrinogen III + O2 + 2 H(+) = protoporphyrinogen IX + 2 CO2 + 2 H2O [RHEA:18257]

Sub-pathway: protoporphyrin-IX from protoporphyrinogen-IX
Step 1 of 1: protoporphyrinogen IX dehydrogenase (quinone) (EC 1.3.5.3). Genes: hemG (HGP28_15595, A0A7X8YHP5)
  protoporphyrinogen IX + 3 a quinone = protoporphyrin IX + 3 a quinol [RHEA:65032]
  protoporphyrinogen IX + 3 a menaquinone = protoporphyrin IX + 3 a menaquinol [RHEA:27409]
  protoporphyrinogen IX + 3 a ubiquinone = protoporphyrin IX + 3 a ubiquinol [RHEA:63936]
